EMBL GEMs Sediminibacillus albus CGMCC 1 6502: Transport, Outer Membrane Porin
Organism: Sediminibacillus albus CGMCC 1 6502
59 reactions and 2 genes.
The model file names no subsystems; reactions are grouped by the subsystem or pathway that their identifiers have in BiGG, VMH, KEGG or MetaCyc, so a group may be only a fragment of its pathway.

reaction | equation | compartment | EC | gene rule | PMID
23CAMPtex: 23cAMP transport via diffusion (extracellular to periplasm) | 2',3'-Cyclic AMP [extracellular space] ⇌ 2',3'-Cyclic AMP [periplasm] | several | - | - | -
23CCMPtex: 23cCMP transport via diffusion (extracellular to periplasm) | 2',3'-Cyclic CMP [extracellular space] ⇌ 2',3'-Cyclic CMP [periplasm] | several | - | - | -
23CGMPtex: 23cGMP transport via diffusion (extracellular to periplasm) | 2',3'-Cyclic GMP [extracellular space] ⇌ 2',3'-Cyclic GMP [periplasm] | several | - | - | -
ACtex: Acetate transport via diffusion (extracellular to periplasm) | Acetate [extracellular space] ⇌ Acetate [periplasm] | several | - | WP_093216260.1 | -
ASPtex: L-aspartate transport via diffusion (extracellular to periplasm) | L-Aspartate [extracellular space] ⇌ L-Aspartate [periplasm] | several | - | - | -
BUTtex: Butyrate transport via diffusion (extracellular to periplasm) | Butyrate (n-C4:0) [extracellular space] ⇌ Butyrate (n-C4:0) [periplasm] | several | - | WP_093216260.1 | -
CA2tex: Calcium (Ca+2) transport via diffusion (extracellular to periplasm) | Calcium [extracellular space] ⇌ Calcium [periplasm] | several | 3.6.3.8 | WP_093216260.1 | -
CD2tex: Cadmium (Cd+2) transport via diffusion (extracellular to periplasm) | Cadmium [extracellular space] ⇌ Cadmium [periplasm] | several | - | WP_093216260.1 | -
CLBtex: Cellobiose transport transport via diffusion extracellular to periplasm | Cellobiose [extracellular space] ⇌ Cellobiose [periplasm] | several | - | WP_093214119.1 | -
CLBtpp: Cellobiose transport via permease | Cellobiose [periplasm] → Cellobiose [cytosol] | several | - | - | -
CLtex: Chloride (Cl-1) transport via diffusion (extracellular to periplasm) | Chloride [extracellular space] ⇌ Chloride [periplasm] | several | - | WP_093216260.1 | -
CO2tex: CO2 transport via diffusion (extracellular to periplasm) | CO2 [extracellular space] ⇌ CO2 [periplasm] | several | - | WP_093216260.1 | -
COBALT2tex: Cobalt (Co+2) transport via diffusion (extracellular to periplasm) | Co2+ [extracellular space] ⇌ Co2+ [periplasm] | several | - | WP_093216260.1 | -
CRNtex: L-carnitine transport via diffusion (extracellular to periplasm) | L-Carnitine [extracellular space] ⇌ L-Carnitine [periplasm] | several | - | - | -
CU2tex: Copper (Cu+2) transport via diffusion (extracellular to periplasm) | Cu2+ [extracellular space] ⇌ Cu2+ [periplasm] | several | - | WP_093216260.1 | -
CUtex: Copper (Cu+1) transport via diffusion (extracellular to periplasm) | Cu+ [extracellular space] ⇌ Cu+ [periplasm] | several | - | WP_093216260.1 | -
CYStex: L-cysteine transport via diffusion (extracellular to periplasm) | L-Cysteine [extracellular space] ⇌ L-Cysteine [periplasm] | several | - | - | -
DALAtex: D-Alanine transport via diffusion (extracellular to periplasm) | D-Alanine [extracellular space] ⇌ D-Alanine [periplasm] | several | - | - | -
DARBtex: D-arabinose transport via diffusion (extracellular to periplasm) | D Arabinose [extracellular space] ⇌ D Arabinose [periplasm] | several | - | WP_093214119.1 | -
ETOHtex: Ethanol transport via diffusion (extracellular to periplasm) | Ethanol [extracellular space] ⇌ Ethanol [periplasm] | several | - | WP_093216260.1 | -
FE2tex: Iron (II) transport via diffusion (extracellular to periplasm) | Fe2+ [extracellular space] ⇌ Fe2+ [periplasm] | several | - | WP_093216260.1 | -
FE3tex: Iron (III) transport via diffusion (extracellular to periplasm) | Fe3+ [extracellular space] ⇌ Fe3+ [periplasm] | several | - | WP_093216260.1 | -
FORtex: Formate transport via diffusion (extracellular to periplasm) | Formate [extracellular space] ⇌ Formate [periplasm] | several | - | WP_093216260.1 | -
FRUtex: D-fructose transport via diffusion (extracellular to periplasm) | D-Fructose [extracellular space] ⇌ D-Fructose [periplasm] | several | - | - | -
GALURtex: D-galacturonate transport via diffusion (extracellular to periplasm) | D-Galacturonate [extracellular space] ⇌ D-Galacturonate [periplasm] | several | - | WP_093216260.1 | -
GLCtex: Glucose transport via diffusion (extracellular to periplasm) | D-Glucose [extracellular space] ⇌ D-Glucose [periplasm] | several | - | - | -
GLCURtex: D-glucuronat transport via diffusion (extracellular to periplasm) | D-Glucuronate [extracellular space] ⇌ D-Glucuronate [periplasm] | several | - | WP_093216260.1 | -
GLYCtex: Glycerol transport via diffusion (extracellular to periplasm) | Glycerol [extracellular space] ⇌ Glycerol [periplasm] | several | - | WP_093216260.1 | -
H2Otex: H2O transport via diffusion (extracellular to periplasm) | H2O [extracellular space] ⇌ H2O [periplasm] | several | - | WP_093216260.1 (can also be spontaneous) | -
H2tex: Hydrogen transport via diffusion (extracellular to periplasm) | H2 [extracellular space] ⇌ H2 [periplasm] | several | - | WP_093216260.1 | -
Htex: Proton transport via diffusion (extracellular to periplasm) | H+ [extracellular space] ⇌ H+ [periplasm] | several | - | WP_093216260.1 | -
HXAtex: Hexanoate transport via diffusion (extracellular to periplasm) | Hexanoate (n-C6:0) [extracellular space] ⇌ Hexanoate (n-C6:0) [periplasm] | several | - | - | -
HYXNtex: Hypoxanthine transport via diffusion (extracellular to periplasm) | Hypoxanthine [extracellular space] ⇌ Hypoxanthine [periplasm] | several | - | WP_093216260.1 | -
ILEtex: L-isoleucine transport via diffusion (extracellular to periplasm) | L-Isoleucine [extracellular space] ⇌ L-Isoleucine [periplasm] | several | - | WP_093216260.1 | -
INSTtex: Inositol transport via diffusion (extracellular to periplasm) | Myo-Inositol [extracellular space] ⇌ Myo-Inositol [periplasm] | several | - | - | -
Ktex: Potassium transport via diffusion (extracellular to periplasm) | Potassium [extracellular space] ⇌ Potassium [periplasm] | several | - | WP_093216260.1 | -
LEUtex: L-leucine transport via diffusion (extracellular to periplasm) | L-Leucine [extracellular space] ⇌ L-Leucine [periplasm] | several | - | WP_093216260.1 | -
MEOHtex: Methanol transport via diffusion (extracellular to periplasm) | Methanol [extracellular space] ⇌ Methanol [periplasm] | several | - | WP_093216260.1 | -
MG2tex: Magnesium (Mg+2) transport via diffusion (extracellular to periplasm) | Magnesium [extracellular space] ⇌ Magnesium [periplasm] | several | - | WP_093216260.1 | -
MNtex: Manganese (Mn+2) transport via diffusion (extracellular to periplasm) | Mn2+ [extracellular space] ⇌ Mn2+ [periplasm] | several | - | WP_093216260.1 | -
NAtex: Sodium transport via diffusion (extracellular to periplasm) | Sodium [extracellular space] ⇌ Sodium [periplasm] | several | - | WP_093216260.1 | -
NH4tex: Ammonia transport via diffusion (extracellular to periplasm) | Ammonium [extracellular space] ⇌ Ammonium [periplasm] | several | - | WP_093216260.1 (can also be spontaneous) | -
NI2tex: Nickel transport via diffusion (extracellular to periplasm) | Nickel [extracellular space] ⇌ Nickel [periplasm] | several | - | WP_093216260.1 | -
NO2tex: Nitrite transport via diffusion (extracellular to periplasm) | Nitrite [extracellular space] ⇌ Nitrite [periplasm] | several | - | WP_093216260.1 | -
NO3tex: Nitrate transport via diffusion (extracellular to periplasm) | Nitrate [extracellular space] ⇌ Nitrate [periplasm] | several | - | WP_093216260.1 | -
PItex: Phosphate transport via diffusion (extracellular to periplasm) | Phosphate [extracellular space] ⇌ Phosphate [periplasm] | several | - | WP_093216260.1 | -
PNTOtex: Pantothenate transport via diffusion (extracellular to periplasm) | (R)-Pantothenate [extracellular space] ⇌ (R)-Pantothenate [periplasm] | several | - | - | -
PPAtex: Propionate transport via diffusion | Propionate (n-C3:0) [extracellular space] ⇌ Propionate (n-C3:0) [periplasm] | several | - | WP_093216260.1 | -
PTRCtex: Putrescine transport via diffusion (extracellular to periplasm) | Putrescine [extracellular space] ⇌ Putrescine [periplasm] | several | - | - | -
PYRtex: Pyruvate transport via diffusion (extracellular to periplasm) | Pyruvate [extracellular space] ⇌ Pyruvate [periplasm] | several | - | WP_093216260.1 | -
RAFFtex: Raffinose transport transport via diffusion extracellular to periplasm | Raffinose [extracellular space] ⇌ Raffinose [periplasm] | several | - | WP_093214119.1 | -
RIBtex: Ribose transport via diffusion (extracellular to periplasm) | D-Ribose [extracellular space] ⇌ D-Ribose [periplasm] | several | - | - | -
SALCNtex: Salicin transport transport via diffusion extracellular to periplasm | Salicin [extracellular space] ⇌ Salicin [periplasm] | several | - | WP_093214119.1 | -
SO4tex: Sulfate transport via diffusion (extracellular to periplasm) | Sulfate [extracellular space] ⇌ Sulfate [periplasm] | several | - | WP_093216260.1 | -
THRtex: L-threonine transport via diffusion (extracellular to periplasm) | L-Threonine [extracellular space] ⇌ L-Threonine [periplasm] | several | - | - | -
VALtex: L-valine transport via diffusion (extracellular to periplasm) | L-Valine [extracellular space] ⇌ L-Valine [periplasm] | several | - | WP_093216260.1 | -
XYLtex: D-xylose transport via diffusion (extracellular to periplasm) | D-Xylose [extracellular space] ⇌ D-Xylose [periplasm] | several | - | - | -
XYLUtex: L-xylulose transport via diffusion (extracellular to periplasm) | L-Xylulose [extracellular space] ⇌ L-Xylulose [periplasm] | several | - | - | -
Zn2tex: Zinc (Zn+2) transport via diffusion (extracellular to periplasm) | Zinc [extracellular space] ⇌ Zinc [periplasm] | several | - | WP_093216260.1 | -